# Two-component system - Niallia tiangongensis
KEGG pathway ntgc02020
Organism: Niallia tiangongensis (Prokaryotes > Bacteria > Bacilli > Niallia)
Projected from a reference pathway through KEGG orthologs, so not all of it need apply to this organism.
Class: Environmental Information Processing > Signal transduction

## Interactions and regulation (reference wiring, genes placed by orthology)
- Orthophosphate is linked to pnpS (relation type not given).
- Bacitracin/Ramoplanin A2/Vancomycin is linked to AB3U99_03420 [liaS]/AB3U99_06155 [liaS] (relation type not given).
- AB3U99_03420 [liaS]/AB3U99_06155 [liaS] activates AB3U99_03425 [liaR] by phosphorylation.
- AB3U99_03425 [liaR] induces expression of AB3U99_03420 [liaS]/AB3U99_06155 [liaS] and AB3U99_03425 [liaR].
- Oxygen is linked to AB3U99_14700 [resE] (relation type not given).
- walK activates yycF by phosphorylation.
- The complex of AB3U99_01605 [cheA] group (AB3U99_01605 [cheA], AB3U99_09990 [cheA], AB3U99_23530 [cheA], AB3U99_24185 [cheA]) + AB3U99_13320 [mcp]/AB3U99_24170 [mcp] activates cheB/AB3U99_09985 [cheB] by phosphorylation.
- cheB/AB3U99_09985 [cheB] inhibits AB3U99_13320 [mcp]/AB3U99_24170 [mcp] by demethylation.
- AB3U99_14510 [cheR]/AB3U99_23525 [cheR]/AB3U99_24165 [cheR] activates AB3U99_13320 [mcp]/AB3U99_24170 [mcp] by methylation.
- AB3U99_08905 [kinD] activates spo0A by phosphorylation.
- AB3U99_08880 [kinE] activates spo0A by phosphorylation.
- Pyruvate activates AB3U99_04465 [pyrS].

## Genes
- AB3U99_19375: NADP-dependent malic enzyme [K00027; EC 1.1.1.38]
- AB3U99_10500: cytochrome ubiquinol oxidase subunit I [K00425; EC 7.1.1.7]
- AB3U99_22955: cytochrome ubiquinol oxidase subunit I [K00425; EC 7.1.1.7]
- AB3U99_10505: cytochrome d ubiquinol oxidase subunit II [K00426; EC 7.1.1.7]
- cydB (AB3U99_22960): (GenBank) cytochrome d ubiquinol oxidase subunit II [K00426; EC 7.1.1.7]
- AB3U99_14510: protein-glutamate O-methyltransferase CheR [K00575; EC 2.1.1.80]
- AB3U99_23525: protein-glutamate O-methyltransferase CheR [K00575; EC 2.1.1.80]
- AB3U99_24165: protein-glutamate O-methyltransferase CheR [K00575; EC 2.1.1.80]
- AB3U99_15420: alkaline phosphatase [K01077; EC 3.1.3.1]
- AB3U99_09505: glycoside hydrolase family 5 protein [K01179; EC 3.2.1.4]
- glsA (AB3U99_12550): (GenBank) glutaminase A [K01425; EC 3.5.1.2]
- glnA (AB3U99_11510): (GenBank) type I glutamate--ammonia ligase [K01915; EC 6.3.1.2]
- AB3U99_11925: glutamine synthetase family protein [K01915; EC 6.3.1.2]
- AB3U99_22730: phosphate ABC transporter substrate-binding protein PstS family protein [K02040]
- dnaA (AB3U99_00005): chromosomal replication initiator protein [K02313]
- flgM (AB3U99_19795): negative regulator of flagellin synthesis FlgM [K02398]
- AB3U99_19805: flagellin [K02406]
- AB3U99_20450: ATP-binding protein [K02491; EC 2.7.13.3]
- motA (AB3U99_03505): chemotaxis protein MotA [K02556]
- rpoN (AB3U99_18365): RNA polymerase sigma-54 factor [K03092]
- AB3U99_13320: methyl-accepting chemotaxis protein [K03406]
- AB3U99_24170: methyl-accepting chemotaxis protein [K03406]
- AB3U99_01605: ATP-binding protein [K03407; EC 2.7.13.3]
- AB3U99_09990: chemotaxis protein CheW [K03407; EC 2.7.13.3]
- AB3U99_23530: ATP-binding protein [K03407; EC 2.7.13.3]
- AB3U99_24185: chemotaxis protein CheA [K03407; EC 2.7.13.3]
- AB3U99_09985: chemotaxis response regulator protein-glutamate methylesterase [K03412; EC 3.1.1.61, 3.5.1.44]
- cheB (AB3U99_24160): (GenBank) chemotaxis-specific protein-glutamate methyltransferase CheB [K03412; EC 3.1.1.61, 3.5.1.44]
- csrA (AB3U99_19770): (GenBank) carbon storage regulator CsrA [K03563]
- AB3U99_02025: S1C family serine protease [K04771; EC 3.4.21.107]
- uraH (AB3U99_12275): (GenBank) hydroxyisourate hydrolase [K07127; EC 3.5.2.17]
- AB3U99_13890: D-alanyl-D-alanine carboxypeptidase family protein [K07260; EC 3.4.17.14]
- pnpS (AB3U99_17075): (GenBank) two-component system histidine kinase PnpS [K07636; EC 2.7.13.3]
- AB3U99_14700: ATP-binding protein [K07651; EC 2.7.13.3]
- walK (AB3U99_24335): (GenBank) cell wall metabolism sensor histidine kinase WalK [K07652; EC 2.7.13.3]
- yycF (AB3U99_24340): two-component system, OmpR family, response regulator VicR [K07668]
- AB3U99_04030: ATP-binding protein [K07697; EC 2.7.13.3]
- AB3U99_04050: ATP-binding protein [K07697; EC 2.7.13.3]
- AB3U99_08450: ATP-binding protein [K07697; EC 2.7.13.3]
- AB3U99_08640: ATP-binding protein [K07697; EC 2.7.13.3]
- AB3U99_10425: ATP-binding protein [K07697; EC 2.7.13.3]
- AB3U99_20520: ATP-binding protein [K07697; EC 2.7.13.3]
- spo0A (AB3U99_15310): two-component system, response regulator, stage 0 sporulation protein A [K07699]
- AB3U99_12530: LytS\/YhcK type 5TM receptor domain-containing protein [K07704; EC 2.7.13.3]
- AB3U99_03200: sensor histidine kinase [K07718; EC 2.7.13.3]
- AB3U99_04145: sensor histidine kinase [K07718; EC 2.7.13.3]
- AB3U99_07065: sensor histidine kinase [K07718; EC 2.7.13.3]
- AB3U99_07560: sensor histidine kinase [K07718; EC 2.7.13.3]
- AB3U99_07910: sensor histidine kinase [K07718; EC 2.7.13.3]
- AB3U99_17205: sensor histidine kinase [K07718; EC 2.7.13.3]
- AB3U99_18810: sensor histidine kinase [K07718; EC 2.7.13.3]
- AB3U99_23980: sensor histidine kinase [K07718; EC 2.7.13.3]
- AB3U99_19875: sensor histidine kinase [K07777; EC 2.7.13.3]
- AB3U99_05730: sensor histidine kinase [K07778; EC 2.7.13.3]
- AB3U99_05735: fatty acid desaturase [K10255; EC 1.14.19.23, 1.14.19.45]
- AB3U99_03420: sensor histidine kinase [K11617; EC 2.7.13.3]
- AB3U99_06155: histidine kinase [K11617; EC 2.7.13.3]
- AB3U99_03425: response regulator [K11618]
- liaF (AB3U99_03415): lia operon protein LiaF [K11622]
- liaF (AB3U99_06150): lia operon protein LiaF [K11622]
- AB3U99_21620: TRAP transporter small permease [K11689]
- AB3U99_08905: ATP-binding protein [K13532; EC 2.7.13.3]
- AB3U99_08880: PAS domain S-box protein [K13533; EC 2.7.13.3]
- AB3U99_12080: ATP-binding protein [K18940; EC 2.7.13.3]
- AB3U99_03580: low molecular weight protein-tyrosine-phosphatase [K25307; EC 3.1.3.48]
- AB3U99_04465: LytS\/YhcK type 5TM receptor domain-containing protein [K27884; EC 2.7.13.3]
